Fatty acid degradation - Paraconexibacter sp. AEG42_29
KEGG pathway parq00071
Organism: Paraconexibacter sp. AEG42_29 (Prokaryotes > Bacteria > Actinomycetota > Paraconexibacter)
Genes are placed on KEGG's reference pathway by orthology. The organism may not use every step.
Only part of this genome's gene assignments is listed here.
Class: Metabolism > Lipid metabolism

beta-Oxidation (module M00087, complete in this genome):
Step 1: Palmitoyl-CoA => trans-Hexadec-2-enoyl-CoA. Palmitoyl-CoA + FAD <=> trans-Hexadec-2-enoyl-CoA + FADH2 (R01279, EC 1.3.8.8). Catalysed by long-chain-acyl-CoA dehydrogenase: DSM112329_04245, mmgC_15 (DSM112329_04850).
Step 2: trans-Hexadec-2-enoyl-CoA <=> (S)-3-Hydroxyhexadecanoyl-CoA. (S)-3-Hydroxyhexadecanoyl-CoA <=> trans-Hexadec-2-enoyl-CoA + H2O (R04738, EC 4.2.1.17). Catalysed by 3-hydroxyacyl-CoA dehydrogenase / enoyl-CoA hydratase / 3-hydroxybutyryl-CoA epimerase: fadJ_1 (DSM112329_01213).
Step 3: (S)-3-Hydroxyhexadecanoyl-CoA <=> 3-Oxopalmitoyl-CoA. (S)-3-Hydroxyhexadecanoyl-CoA + NAD+ <=> 3-Oxopalmitoyl-CoA + NADH + H+ (R04737, EC 1.1.1.35). Catalysed by 3-hydroxyacyl-CoA dehydrogenase / enoyl-CoA hydratase / 3-hydroxybutyryl-CoA epimerase: fadJ_1.
Step 4: 3-Oxopalmitoyl-CoA <=> Tetradecanoyl-CoA + Acetyl-CoA. Reaction R03991.
Step 5: Tetradecanoyl-CoA => trans-Tetradec-2-enoyl-CoA. Tetradecanoyl-CoA + FAD <=> trans-Tetradec-2-enoyl-CoA + FADH2 (R03990, EC 1.3.8.8). Catalysed by long-chain-acyl-CoA dehydrogenase: DSM112329_04245, mmgC_15.
Step 6: trans-Tetradec-2-enoyl-CoA <=> (S)-3-Hydroxytetradecanoyl-CoA. (S)-3-Hydroxytetradecanoyl-CoA <=> trans-Tetradec-2-enoyl-CoA + H2O (R04740, EC 4.2.1.17). Catalysed by 3-hydroxyacyl-CoA dehydrogenase / enoyl-CoA hydratase / 3-hydroxybutyryl-CoA epimerase: fadJ_1.
Step 7: (S)-3-Hydroxytetradecanoyl-CoA <=> 3-Oxotetradecanoyl-CoA. (S)-3-Hydroxytetradecanoyl-CoA + NAD+ <=> 3-Oxotetradecanoyl-CoA + NADH (R04739, EC 1.1.1.35). Catalysed by 3-hydroxyacyl-CoA dehydrogenase / enoyl-CoA hydratase / 3-hydroxybutyryl-CoA epimerase: fadJ_1.
Step 8: 3-Oxotetradecanoyl-CoA <=> Lauroyl-CoA + Acetyl-CoA. Reaction R03858.
Step 9: Lauroyl-CoA => 2-trans-Dodecenoyl-CoA. Lauroyl-CoA + FAD <=> 2-trans-Dodecenoyl-CoA + FADH2 (R03857, EC 1.3.8.8). Catalysed by long-chain-acyl-CoA dehydrogenase: DSM112329_04245, mmgC_15.
Step 10: 2-trans-Dodecenoyl-CoA <=> (S)-3-Hydroxydodecanoyl-CoA. (S)-3-Hydroxydodecanoyl-CoA <=> 2-trans-Dodecenoyl-CoA + H2O (R04170, EC 4.2.1.17). Catalysed by 3-hydroxyacyl-CoA dehydrogenase / enoyl-CoA hydratase / 3-hydroxybutyryl-CoA epimerase: fadJ_1.
Step 11: (S)-3-Hydroxydodecanoyl-CoA <=> 3-Oxododecanoyl-CoA. (S)-3-Hydroxydodecanoyl-CoA + NAD+ <=> 3-Oxododecanoyl-CoA + NADH + H+ (R04741, EC 1.1.1.35). Catalysed by 3-hydroxyacyl-CoA dehydrogenase / enoyl-CoA hydratase / 3-hydroxybutyryl-CoA epimerase: fadJ_1.
Step 12: 3-Oxododecanoyl-CoA <=> Decanoyl-CoA + Acetyl-CoA. Reaction R04742.
Step 13: Decanoyl-CoA => trans-Dec-2-enoyl-CoA. Decanoyl-CoA + FAD <=> trans-Dec-2-enoyl-CoA + FADH2 (R04754, EC 1.3.8.8). Catalysed by long-chain-acyl-CoA dehydrogenase: DSM112329_04245, mmgC_15.
Step 14: trans-Dec-2-enoyl-CoA <=> (S)-Hydroxydecanoyl-CoA. (S)-Hydroxydecanoyl-CoA <=> trans-Dec-2-enoyl-CoA + H2O (R04744, EC 4.2.1.17). Catalysed by 3-hydroxyacyl-CoA dehydrogenase / enoyl-CoA hydratase / 3-hydroxybutyryl-CoA epimerase: fadJ_1.
Step 15: (S)-Hydroxydecanoyl-CoA <=> 3-Oxodecanoyl-CoA. Reaction R04743.
Step 16: 3-Oxodecanoyl-CoA <=> Octanoyl-CoA + Acetyl-CoA. Reaction R03778.
Step 17: Octanoyl-CoA => trans-Oct-2-enoyl-CoA. Octanoyl-CoA + FAD <=> trans-Oct-2-enoyl-CoA + FADH2 (R03777, EC 1.3.8.8). Catalysed by long-chain-acyl-CoA dehydrogenase: DSM112329_04245, mmgC_15.
Step 18: trans-Oct-2-enoyl-CoA <=> (S)-3-Hydroxyoctanoyl-CoA. (S)-3-Hydroxyoctanoyl-CoA <=> trans-Oct-2-enoyl-CoA + H2O (R04746, EC 4.2.1.17). Catalysed by 3-hydroxyacyl-CoA dehydrogenase / enoyl-CoA hydratase / 3-hydroxybutyryl-CoA epimerase: fadJ_1.
Step 19: (S)-3-Hydroxyoctanoyl-CoA <=> 3-Oxooctanoyl-CoA. (S)-3-Hydroxyoctanoyl-CoA + NAD+ <=> 3-Oxooctanoyl-CoA + NADH + H+ (R04745, EC 1.1.1.35). Catalysed by 3-hydroxyacyl-CoA dehydrogenase / enoyl-CoA hydratase / 3-hydroxybutyryl-CoA epimerase: fadJ_1.
Step 20: 3-Oxooctanoyl-CoA <=> Hexanoyl-CoA + Acetyl-CoA. Reaction R04747.
Step 21: Hexanoyl-CoA => trans-Hex-2-enoyl-CoA. Hexanoyl-CoA + FAD <=> trans-Hex-2-enoyl-CoA + FADH2 (R04751, EC 1.3.8.1, 1.3.8.8). Catalysed by butyryl-CoA dehydrogenase: acdA_2 (DSM112329_01904), acdA_3 (DSM112329_03974), acdA_6 (DSM112329_04240); long-chain-acyl-CoA dehydrogenase: DSM112329_04245, mmgC_15.
Step 22: trans-Hex-2-enoyl-CoA <=> (S)-Hydroxyhexanoyl-CoA. (S)-Hydroxyhexanoyl-CoA <=> trans-Hex-2-enoyl-CoA + H2O (R04749, EC 4.2.1.17). Catalysed by 3-hydroxyacyl-CoA dehydrogenase / enoyl-CoA hydratase / 3-hydroxybutyryl-CoA epimerase: fadJ_1.
Step 23: (S)-Hydroxyhexanoyl-CoA <=> 3-Oxohexanoyl-CoA. (S)-Hydroxyhexanoyl-CoA + NAD+ <=> 3-Oxohexanoyl-CoA + NADH + H+ (R04748, EC 1.1.1.35). Catalysed by 3-hydroxyacyl-CoA dehydrogenase / enoyl-CoA hydratase / 3-hydroxybutyryl-CoA epimerase: fadJ_1.
Step 24: 3-Oxohexanoyl-CoA <=> Butanoyl-CoA + Acetyl-CoA. Acetyl-CoA + Butanoyl-CoA <=> CoA + 3-Oxohexanoyl-CoA (R01177, EC 2.3.1.9). Catalysed by acetyl-CoA C-acetyltransferase: fadA_1 (DSM112329_00867).
Step 25: Butanoyl-CoA => Crotonoyl-CoA. Butanoyl-CoA + FAD <=> FADH2 + Crotonoyl-CoA (R01175, EC 1.3.8.1). Catalysed by butyryl-CoA dehydrogenase: acdA_2, acdA_3, acdA_6.
Step 26: Crotonoyl-CoA <=> (S)-3-Hydroxybutanoyl-CoA. (S)-3-Hydroxybutanoyl-CoA <=> Crotonoyl-CoA + H2O (R03026, EC 4.2.1.17). Catalysed by 3-hydroxyacyl-CoA dehydrogenase / enoyl-CoA hydratase / 3-hydroxybutyryl-CoA epimerase: fadJ_1.
Step 27: (S)-3-Hydroxybutanoyl-CoA <=> Acetoacetyl-CoA. (S)-3-Hydroxybutanoyl-CoA + NAD+ <=> Acetoacetyl-CoA + NADH + H+ (R01975, EC 1.1.1.35). Catalysed by 3-hydroxyacyl-CoA dehydrogenase / enoyl-CoA hydratase / 3-hydroxybutyryl-CoA epimerase: fadJ_1.
Step 28: Acetoacetyl-CoA <=> Acetyl-CoA. 2 Acetyl-CoA <=> CoA + Acetoacetyl-CoA (R00238, EC 2.3.1.9). Catalysed by acetyl-CoA C-acetyltransferase: fadA_1.

Further reactions:
  Hexadecanoic acid <=> Palmitoyl-CoA. ATP + Hexadecanoic acid + CoA <=> AMP + Palmitoyl-CoA + Diphosphate (R01280, EC 6.2.1.3). Catalysed by long-chain-fatty-acid---CoA ligase: DSM112329_01344.
  (S)-3-Hydroxybutanoyl-CoA <=> (R)-3-Hydroxybutanoyl-CoA (R03276, EC 5.1.2.3). Catalysed by 3-hydroxyacyl-CoA dehydrogenase / enoyl-CoA hydratase / 3-hydroxybutyryl-CoA epimerase: fadJ_1.
  Glutaryl-CoA => Crotonoyl-CoA. Glutaryl-CoA + FAD <=> FADH2 + Crotonoyl-CoA + CO2 (R02487, EC 1.3.8.6). Catalysed by glutaryl-CoA dehydrogenase: acdA_8 (DSM112329_05372).
  Primary alcohol <=> Aldehyde. Primary alcohol + NAD+ <=> Aldehyde + NADH + H+ (R00623, EC 1.1.1.1). Catalysed by S-(hydroxymethyl)glutathione dehydrogenase / alcohol dehydrogenase: flhA_2 (DSM112329_01660).
  Aldehyde <=> Fatty acid. Aldehyde + NAD+ + H2O <=> Fatty acid + NADH + H+ (R00631, EC 1.2.1.3). Catalysed by aldehyde dehydrogenase (NAD+): ald_2 (DSM112329_00932).
  Fatty acid => omega-Hydroxy fatty acid. Fatty acid + Oxygen + 2 Reduced rubredoxin + 2 H+ <=> omega-Hydroxy fatty acid + 2 Oxidized rubredoxin + H2O (R01347, EC 1.14.15.3). Catalysed by alkane 1-monooxygenase: alkB (DSM112329_03611).
  Oxidized rubredoxin => Reduced rubredoxin. 2 Reduced rubredoxin + NAD+ + H+ <=> 2 Oxidized rubredoxin + NADH (R02000, EC 1.18.1.3). Catalysed by 3-phenylpropionate/trans-cinnamate dioxygenase ferredoxin reductase component: ddmA1 (DSM112329_04110).
  Reduced rubredoxin + Alkane => Primary alcohol + Oxidized rubredoxin. Alkane + 2 Reduced rubredoxin + Oxygen + 2 H+ <=> 2 Oxidized rubredoxin + Primary alcohol + H2O (R02281, EC 1.14.15.3). Catalysed by alkane 1-monooxygenase: alkB.

Modules complete in this genome:
  beta-Oxidation, acyl-CoA synthesis (M00086)
  beta-Oxidation (M00087)
